Organism: Salisediminibacterium beveridgei. Proteins placed by automatic annotation (unreviewed entries).

Other members. Genes: sacA (BBEV_0102, A0A1D7QR62)

Pathway: sucrose metabolism (glycan biosynthesis) in Salisediminibacterium beveridgei.
